Organism: Lotus japonicus
Source: MapMan bin assignment (MapMan store resource 543)

Genes assigned to this bin (6):
lotjagi1g1v0124100, lotjagi1g1v0571500, lotjagi3g1v0054300, lotjagi3g1v0384300, lotjagi4g1v0280100, lotjagi6g1v0111100

MapMan bin: Solute transport > carrier-mediated transport > MFS superfamily > phosphate transporter (PHT4)
Identifier: 24.2.2.7
Parent bin: Solute transport > carrier-mediated transport > MFS superfamily
